Gluconeogenesis in Novosphingobium aromaticivorans DSM 12444

Class: Carbohydrate biosynthesis. Proteins placed by automatic annotation (unreviewed entries).

Member: triose-phosphate isomerase (EC 5.3.1.1). Genes: tpiA (Saro_2019, Q2G6R5)
  D-glyceraldehyde 3-phosphate = dihydroxyacetone phosphate [RHEA:18585]
